Phospholipid metabolism in Thermosulfuriphilus ammonigenes

Class: Lipid metabolism. Proteins placed by automatic annotation (unreviewed entries).

Member: acyl phosphate:glycerol-3-phosphate acyltransferase (EC 2.3.1.275). Genes: plsY (G4V39_06545, A0A6G7PWP8)
  an acyl phosphate + sn-glycerol 3-phosphate = a 1-acyl-sn-glycero-3-phosphate + phosphate [RHEA:34075]
Member: phosphate acyltransferase (EC 2.3.1.274). Genes: plsX (G4V39_07870, A0A6G7PZQ3)
  a fatty acyl-[ACP] + phosphate = an acyl phosphate + holo-[ACP] [RHEA:42292]
